L-histidine degradation into L-glutamate in Plasticicumulans lactativorans

Class: Amino-acid degradation. Proteins placed by automatic annotation (unreviewed entries).

Sub-pathway: N-formimidoyl-L-glutamate from L-histidine
Step 1 of 3: histidine ammonia-lyase (EC 4.3.1.3). Genes: hutH (EV699_103201, A0A4R2L832)
  L-histidine = trans-urocanate + NH4(+) [RHEA:21232]
Step 2 of 3: urocanate hydratase (EC 4.2.1.49). Genes: hutU (EV699_103199, A0A4R2LAB6)
  4-imidazolone-5-propanoate = trans-urocanate + H2O [RHEA:13101]
Step 3 of 3: imidazolonepropionase (EC 3.5.2.7). Genes: hutI (EV699_103204, A0A4R2LC98)
  4-imidazolone-5-propanoate + H2O = N-formimidoyl-L-glutamate [RHEA:23660]

Sub-pathway: L-glutamate from N-formimidoyl-L-glutamate (hydrolase route)
Step 1 of 1: formimidoylglutamase (EC 3.5.3.8). Genes: hutG (EV699_103202, A0A4R2LTN2)
  N-formimidoyl-L-glutamate + H2O = formamide + L-glutamate [RHEA:22492]
